Organism: Malassezia vespertilionis. Proteins placed by automatic annotation (unreviewed entries).

Member: UDP-N-acetylglucosamine--dolichyl-phosphate N-acetylglucosaminephosphotransferase (EC 2.7.8.15). Genes: ALG7 (MVES_003610, A0A2N1J760)
  a di-trans,poly-cis-dolichyl phosphate + UDP-N-acetyl-alpha-D-glucosamine = an N-acetyl-alpha-D-glucosaminyl-diphospho-di-trans,poly-cis-dolichol + UMP [RHEA:13289]
Member: dolichyl-phosphate-mannose--protein mannosyltransferase (EC 2.4.1.109). Genes: MVES_002315 (A0A2N1JAV5)
  a di-trans,poly-cis-dolichyl beta-D-mannosyl phosphate + L-seryl-[protein] = 3-O-(alpha-D-mannosyl)-L-seryl-[protein] + a di-trans,poly-cis-dolichyl phosphate + H(+) [RHEA:17377]
  a di-trans,poly-cis-dolichyl beta-D-mannosyl phosphate + L-threonyl-[protein] = 3-O-(alpha-D-mannosyl)-L-threonyl-[protein] + a di-trans,poly-cis-dolichyl phosphate + H(+) [RHEA:53396]
Member: dolichyl-phosphate beta-D-mannosyltransferase (EC 2.4.1.83). Genes: DPM1 (MVES_000924, A0A2N1JE03)
  a di-trans,poly-cis-dolichyl phosphate + GDP-alpha-D-mannose = a di-trans,poly-cis-dolichyl beta-D-mannosyl phosphate + GDP [RHEA:21184]
Member: dolichyl-diphosphooligosaccharide--protein glycotransferase (EC 2.4.99.18). Genes: STT3 (MVES_001356, A0A2N1JEY8)
  a di-trans,poly-cis-dolichyl diphosphooligosaccharide + L-asparaginyl-[protein] = N(4)-(oligosaccharide-(1->4)-N-acetyl-beta-D-glucosaminyl-(1->4)-N-acetyl-beta-D-glucosaminyl)-L-asparaginyl-[protein] + a di-trans,poly-cis-dolichyl diphosphate + H(+) [RHEA:22980]
Member: GDP-Man:Man2GlcNAc2-PP-dolichol alpha-1,6-mannosyltransferase (EC 2.4.1.257); GDP-Man:Man1GlcNAc2-PP-dolichol alpha-1,3-mannosyltransferase (EC 2.4.1.132). Genes: ALG2 (MVES_002968, A0A2N1J8U4)
  an alpha-D-Man-(1->3)-beta-D-Man-(1->4)-beta-D-GlcNAc-(1->4)-alpha-D-GlcNAc-diphospho-di-trans,poly-cis-dolichol + GDP-alpha-D-mannose = an alpha-D-Man-(1->3)-[alpha-D-Man-(1->6)]-beta-D-Man-(1->4)-beta-D-GlcNAc-(1->4)-alpha-D-GlcNAc-diphospho-di-trans,poly-cis-dolichol + GDP + H(+) [RHEA:29519]
  a beta-D-Man-(1->4)-beta-D-GlcNAc-(1->4)-alpha-D-GlcNAc-diphospho-di-trans,poly-cis-dolichol + GDP-alpha-D-mannose = an alpha-D-Man-(1->3)-beta-D-Man-(1->4)-beta-D-GlcNAc-(1->4)-alpha-D-GlcNAc-diphospho-di-trans,poly-cis-dolichol + GDP + H(+) [RHEA:29515]
Member: GDP-Man:Man3GlcNAc2-PP-dolichol alpha-1,2-mannosyltransferase (EC 2.4.1.131). Genes: ALG11 (MVES_002861, A0A2N1J9B3)
  an alpha-D-Man-(1->3)-[alpha-D-Man-(1->6)]-beta-D-Man-(1->4)-beta-D-GlcNAc-(1->4)-alpha-D-GlcNAc-diphospho-di-trans,poly-cis-dolichol + 2 GDP-alpha-D-mannose = an alpha-D-Man-(1->2)-alpha-D-Man-(1->2)-alpha-D-Man-(1->3)-[alpha-D-Man-(1->6)]-beta-D-Man-(1->4)-beta-D-GlcNAc-(1->4)-alpha-D-GlcNAc-diphospho-di-trans,poly-cis-dolichol + 2 GDP + 2 H(+) [RHEA:29523]
Member: dolichyl-P-Man:Man5GlcNAc2-PP-dolichol alpha-1,3-mannosyltransferase (EC 2.4.1.258). Genes: ALG3 (MVES_001393, A0A2N1JEJ9)
  an alpha-D-Man-(1->2)-alpha-D-Man-(1->2)-alpha-D-Man-(1->3)-[alpha-D-Man-(1->6)]-beta-D-Man-(1->4)-beta-D-GlcNAc-(1->4)-alpha-D-GlcNAc-diphospho-di-trans,poly-cis-dolichol + a di-trans,poly-cis-dolichyl beta-D-mannosyl phosphate = an alpha-D-Man-(1->2)-alpha-D-Man-(1->2)-alpha-D-Man-(1->3)-[alpha-D-Man-(1->3)-alpha-D-Man-(1->6)]-beta-D-Man-(1->4)-beta-D-GlcNAc-(1->4)-alpha-D-GlcNAc-diphospho-di-trans,poly-cis-dolichol + a di-trans,poly-cis-dolichyl phosphate + H(+) [RHEA:29527]
Member: dolichyl-P-Man:Man7GlcNAc2-PP-dolichol alpha-1,6-mannosyltransferase (EC 2.4.1.260). Genes: ALG12 (MVES_002067, A0A2N1JBL5)
  an alpha-D-Man-(1->2)-alpha-D-Man-(1->2)-alpha-D-Man-(1->3)-[alpha-D-Man-(1->2)-alpha-D-Man-(1->3)-alpha-D-Man-(1->6)]-beta-D-Man-(1->4)-beta-D-GlcNAc-(1->4)-alpha-D-GlcNAc-diphospho-di-trans,poly-cis-dolichol + a di-trans,poly-cis-dolichyl beta-D-mannosyl phosphate = an alpha-D-Man-(1->2)-alpha-D-Man-(1->2)-alpha-D-Man-(1->3)-[alpha-D-Man-(1->2)-alpha-D-Man-(1->3)-[alpha-D-Man-(1->6)]-alpha-D-Man-(1->6)]-beta-D-Man-(1->4)-beta-D-GlcNAc-(1->4)-alpha-D-GlcNAc-diphospho-di-trans,poly-cis-dolichol + a di-trans,poly-cis-dolichyl phosphate + H(+) [RHEA:29535]
Member: dolichyl-P-Glc:Glc1Man9GlcNAc2-PP-dolichol alpha-1,3-glucosyltransferase (EC 2.4.1.265). Genes: ALG8 (MVES_001273, A0A2N1JE70)
  an alpha-D-Glc-(1->3)-alpha-D-Man-(1->2)-alpha-D-Man-(1->2)-alpha-D-Man-(1->3)-[alpha-D-Man-(1->2)-alpha-D-Man-(1->3)-[alpha-D-Man-(1->2)-alpha-D-Man-(1->6)]-alpha-D-Man-(1->6)]-beta-D-Man-(1->4)-beta-D-GlcNAc-(1->4)-alpha-D-GlcNAc-diphospho-di-trans,poly-cis-dolichol + a di-trans,poly-cis-dolichyl beta-D-glucosyl phosphate = an alpha-D-Glc-(1->3)-alpha-D-Glc-(1->3)-alpha-D-Man-(1->2)-alpha-D-Man-(1->2)-alpha-D-Man-(1->3)-[alpha-D-Man-(1->2)-alpha-D-Man-(1->3)-[alpha-D-Man-(1->2)-alpha-D-Man-(1->6)]-alpha-D-Man-(1->6)]-beta-D-Man-(1->4)-beta-D-GlcNAc-(1->4)-alpha-D-GlcNAc-diphospho-di-trans,poly-cis-dolichol + a di-trans,poly-cis-dolichyl phosphate + H(+) [RHEA:31307]
Member: ditrans,polycis-polyprenyl diphosphate synthase [(2E,6E)-farnesyl diphosphate specific] (EC 2.5.1.87). Genes: MVES_000531 (A0A2N1JGW9)
  n isopentenyl diphosphate + (2E,6E)-farnesyl diphosphate = a di-trans,poly-cis-polyprenyl diphosphate + n diphosphate [RHEA:53008]
Member: dolichyl-phosphate-mannose--protein mannosyltransferase (EC 2.4.1.109). Genes: MVES_002028 (A0A2N1JC21), PMT2 (MVES_000799, A0A2N1JFB1)
  a di-trans,poly-cis-dolichyl beta-D-mannosyl phosphate + L-threonyl-[protein] = 3-O-(alpha-D-mannosyl)-L-threonyl-[protein] + a di-trans,poly-cis-dolichyl phosphate + H(+) [RHEA:53396]
  a di-trans,poly-cis-dolichyl beta-D-mannosyl phosphate + L-seryl-[protein] = 3-O-(alpha-D-mannosyl)-L-seryl-[protein] + a di-trans,poly-cis-dolichyl phosphate + H(+) [RHEA:17377]
Other members. Genes: MVES_003614 (A0A2N1J763), MVES_003298 (A0A2N1J898), OST2 (MVES_002638, A0A2N1JB05), OST1 (MVES_001889, A0A2N1JBB4), ALG6 (MVES_001990, A0A2N1JBI3), WBP1 (MVES_001865, A0A2N1JBP6), ALG9 (MVES_001341, A0A2N1JFG5), MVES_000084 (A0A2N1JHF3)

Pathway: protein glycosylation (protein modification) in Malassezia vespertilionis.
